Pathway: Fatty acid degradation - Burkholderia savannae
KEGG pathway bsav00071
Organism: Burkholderia savannae (Prokaryotes > Bacteria > Betaproteobacteria > Burkholderia)
The steps and any description are KEGG's general ones. This genome's genes are matched to them by orthology.
Class: Metabolism > Lipid metabolism

beta-Oxidation (module M00087, complete in this genome)
(1) Palmitoyl-CoA => trans-Hexadec-2-enoyl-CoA. Palmitoyl-CoA + FAD <=> trans-Hexadec-2-enoyl-CoA + FADH2 (R01279, EC 1.3.8.7, 1.3.8.8). Catalysed by acyl-CoA dehydrogenase: WS86_12645, WS86_15920, WS86_16450, WS86_24645, WS86_29355, WS86_28410; long-chain-acyl-CoA dehydrogenase: WS86_00480.
(2) trans-Hexadec-2-enoyl-CoA <=> (S)-3-Hydroxyhexadecanoyl-CoA. (S)-3-Hydroxyhexadecanoyl-CoA <=> trans-Hexadec-2-enoyl-CoA + H2O (R04738, EC 4.2.1.17). Catalysed by enoyl-CoA hydratase: WS86_03000; 3-hydroxyacyl-CoA dehydrogenase / enoyl-CoA hydratase / 3-hydroxybutyryl-CoA epimerase: WS86_00470.
(3) (S)-3-Hydroxyhexadecanoyl-CoA <=> 3-Oxopalmitoyl-CoA. (S)-3-Hydroxyhexadecanoyl-CoA + NAD+ <=> 3-Oxopalmitoyl-CoA + NADH + H+ (R04737, EC 1.1.1.35). Catalysed by 3-hydroxyacyl-CoA dehydrogenase / enoyl-CoA hydratase / 3-hydroxybutyryl-CoA epimerase: WS86_00470; 3-hydroxyacyl-CoA dehydrogenase: WS86_15750, WS86_16770, WS86_08270.
(4) 3-Oxopalmitoyl-CoA <=> Tetradecanoyl-CoA + Acetyl-CoA. Tetradecanoyl-CoA + Acetyl-CoA <=> CoA + 3-Oxopalmitoyl-CoA (R03991, EC 2.3.1.16). Catalysed by acetyl-CoA acyltransferase: WS86_15745.
(5) Tetradecanoyl-CoA => trans-Tetradec-2-enoyl-CoA. Tetradecanoyl-CoA + FAD <=> trans-Tetradec-2-enoyl-CoA + FADH2 (R03990, EC 1.3.8.7, 1.3.8.8). Catalysed by acyl-CoA dehydrogenase: WS86_12645, WS86_15920, WS86_16450, WS86_24645, WS86_29355, WS86_28410; long-chain-acyl-CoA dehydrogenase: WS86_00480.
(6) trans-Tetradec-2-enoyl-CoA <=> (S)-3-Hydroxytetradecanoyl-CoA. (S)-3-Hydroxytetradecanoyl-CoA <=> trans-Tetradec-2-enoyl-CoA + H2O (R04740, EC 4.2.1.17). Catalysed by enoyl-CoA hydratase: WS86_03000; 3-hydroxyacyl-CoA dehydrogenase / enoyl-CoA hydratase / 3-hydroxybutyryl-CoA epimerase: WS86_00470.
(7) (S)-3-Hydroxytetradecanoyl-CoA <=> 3-Oxotetradecanoyl-CoA. (S)-3-Hydroxytetradecanoyl-CoA + NAD+ <=> 3-Oxotetradecanoyl-CoA + NADH (R04739, EC 1.1.1.35). Catalysed by 3-hydroxyacyl-CoA dehydrogenase / enoyl-CoA hydratase / 3-hydroxybutyryl-CoA epimerase: WS86_00470; 3-hydroxyacyl-CoA dehydrogenase: WS86_15750, WS86_16770, WS86_08270.
(8) 3-Oxotetradecanoyl-CoA <=> Lauroyl-CoA + Acetyl-CoA. Lauroyl-CoA + Acetyl-CoA <=> CoA + 3-Oxotetradecanoyl-CoA (R03858, EC 2.3.1.16). Catalysed by acetyl-CoA acyltransferase: WS86_15745.
(9) Lauroyl-CoA => 2-trans-Dodecenoyl-CoA. Lauroyl-CoA + FAD <=> 2-trans-Dodecenoyl-CoA + FADH2 (R03857, EC 1.3.8.7, 1.3.8.8). Catalysed by acyl-CoA dehydrogenase: WS86_12645, WS86_15920, WS86_16450, WS86_24645, WS86_29355, WS86_28410; long-chain-acyl-CoA dehydrogenase: WS86_00480.
(10) 2-trans-Dodecenoyl-CoA <=> (S)-3-Hydroxydodecanoyl-CoA. (S)-3-Hydroxydodecanoyl-CoA <=> 2-trans-Dodecenoyl-CoA + H2O (R04170, EC 4.2.1.17). Catalysed by enoyl-CoA hydratase: WS86_03000; 3-hydroxyacyl-CoA dehydrogenase / enoyl-CoA hydratase / 3-hydroxybutyryl-CoA epimerase: WS86_00470.
(11) (S)-3-Hydroxydodecanoyl-CoA <=> 3-Oxododecanoyl-CoA. (S)-3-Hydroxydodecanoyl-CoA + NAD+ <=> 3-Oxododecanoyl-CoA + NADH + H+ (R04741, EC 1.1.1.35). Catalysed by 3-hydroxyacyl-CoA dehydrogenase / enoyl-CoA hydratase / 3-hydroxybutyryl-CoA epimerase: WS86_00470; 3-hydroxyacyl-CoA dehydrogenase: WS86_15750, WS86_16770, WS86_08270.
(12) 3-Oxododecanoyl-CoA <=> Decanoyl-CoA + Acetyl-CoA. Decanoyl-CoA + Acetyl-CoA <=> CoA + 3-Oxododecanoyl-CoA (R04742, EC 2.3.1.16). Catalysed by acetyl-CoA acyltransferase: WS86_15745.
(13) Decanoyl-CoA => trans-Dec-2-enoyl-CoA. Decanoyl-CoA + FAD <=> trans-Dec-2-enoyl-CoA + FADH2 (R04754, EC 1.3.8.7, 1.3.8.8). Catalysed by acyl-CoA dehydrogenase: WS86_12645, WS86_15920, WS86_16450, WS86_24645, WS86_29355, WS86_28410; long-chain-acyl-CoA dehydrogenase: WS86_00480.
(14) trans-Dec-2-enoyl-CoA <=> (S)-Hydroxydecanoyl-CoA. (S)-Hydroxydecanoyl-CoA <=> trans-Dec-2-enoyl-CoA + H2O (R04744, EC 4.2.1.17). Catalysed by enoyl-CoA hydratase: WS86_03000; 3-hydroxyacyl-CoA dehydrogenase / enoyl-CoA hydratase / 3-hydroxybutyryl-CoA epimerase: WS86_00470.
(15) (S)-Hydroxydecanoyl-CoA <=> 3-Oxodecanoyl-CoA. (S)-Hydroxydecanoyl-CoA + NAD+ <=> 3-Oxodecanoyl-CoA + NADH + H+ (R04743, EC 1.1.1.35). Catalysed by 3-hydroxyacyl-CoA dehydrogenase: WS86_15750, WS86_16770, WS86_08270.
(16) 3-Oxodecanoyl-CoA <=> Octanoyl-CoA + Acetyl-CoA. Octanoyl-CoA + Acetyl-CoA <=> CoA + 3-Oxodecanoyl-CoA (R03778, EC 2.3.1.16). Catalysed by acetyl-CoA acyltransferase: WS86_15745.
(17) Octanoyl-CoA => trans-Oct-2-enoyl-CoA. Octanoyl-CoA + FAD <=> trans-Oct-2-enoyl-CoA + FADH2 (R03777, EC 1.3.8.7, 1.3.8.8). Catalysed by acyl-CoA dehydrogenase: WS86_12645, WS86_15920, WS86_16450, WS86_24645, WS86_29355, WS86_28410; long-chain-acyl-CoA dehydrogenase: WS86_00480.
(18) trans-Oct-2-enoyl-CoA <=> (S)-3-Hydroxyoctanoyl-CoA. (S)-3-Hydroxyoctanoyl-CoA <=> trans-Oct-2-enoyl-CoA + H2O (R04746, EC 4.2.1.17). Catalysed by enoyl-CoA hydratase: WS86_03000; 3-hydroxyacyl-CoA dehydrogenase / enoyl-CoA hydratase / 3-hydroxybutyryl-CoA epimerase: WS86_00470.
(19) (S)-3-Hydroxyoctanoyl-CoA <=> 3-Oxooctanoyl-CoA. (S)-3-Hydroxyoctanoyl-CoA + NAD+ <=> 3-Oxooctanoyl-CoA + NADH + H+ (R04745, EC 1.1.1.35). Catalysed by 3-hydroxyacyl-CoA dehydrogenase / enoyl-CoA hydratase / 3-hydroxybutyryl-CoA epimerase: WS86_00470; 3-hydroxyacyl-CoA dehydrogenase: WS86_15750, WS86_16770, WS86_08270.
(20) 3-Oxooctanoyl-CoA <=> Hexanoyl-CoA + Acetyl-CoA. Hexanoyl-CoA + Acetyl-CoA <=> CoA + 3-Oxooctanoyl-CoA (R04747, EC 2.3.1.16). Catalysed by acetyl-CoA acyltransferase: WS86_15745.
(21) Hexanoyl-CoA => trans-Hex-2-enoyl-CoA. Hexanoyl-CoA + FAD <=> trans-Hex-2-enoyl-CoA + FADH2 (R04751, EC 1.3.8.7, 1.3.8.8). Catalysed by acyl-CoA dehydrogenase: WS86_12645, WS86_15920, WS86_16450, WS86_24645, WS86_29355, WS86_28410; long-chain-acyl-CoA dehydrogenase: WS86_00480.
(22) trans-Hex-2-enoyl-CoA <=> (S)-Hydroxyhexanoyl-CoA. (S)-Hydroxyhexanoyl-CoA <=> trans-Hex-2-enoyl-CoA + H2O (R04749, EC 4.2.1.17). Catalysed by enoyl-CoA hydratase: WS86_03000; 3-hydroxyacyl-CoA dehydrogenase / enoyl-CoA hydratase / 3-hydroxybutyryl-CoA epimerase: WS86_00470.
(23) (S)-Hydroxyhexanoyl-CoA <=> 3-Oxohexanoyl-CoA. (S)-Hydroxyhexanoyl-CoA + NAD+ <=> 3-Oxohexanoyl-CoA + NADH + H+ (R04748, EC 1.1.1.35). Catalysed by 3-hydroxyacyl-CoA dehydrogenase / enoyl-CoA hydratase / 3-hydroxybutyryl-CoA epimerase: WS86_00470; 3-hydroxyacyl-CoA dehydrogenase: WS86_15750, WS86_16770, WS86_08270.
(24) 3-Oxohexanoyl-CoA <=> Butanoyl-CoA + Acetyl-CoA. Acetyl-CoA + Butanoyl-CoA <=> CoA + 3-Oxohexanoyl-CoA (R01177, EC 2.3.1.16, 2.3.1.9). Catalysed by acetyl-CoA C-acetyltransferase: WS86_17005, WS86_17035, WS86_00475, WS86_08280, WS86_08860, WS86_08895; acetyl-CoA acyltransferase: WS86_15745.
(25) Butanoyl-CoA => Crotonoyl-CoA. Butanoyl-CoA + FAD <=> FADH2 + Crotonoyl-CoA (R01175, EC 1.3.8.7). Catalysed by acyl-CoA dehydrogenase: WS86_12645, WS86_15920, WS86_16450, WS86_24645, WS86_29355, WS86_28410.
(26) Crotonoyl-CoA <=> (S)-3-Hydroxybutanoyl-CoA. (S)-3-Hydroxybutanoyl-CoA <=> Crotonoyl-CoA + H2O (R03026, EC 4.2.1.17). Catalysed by enoyl-CoA hydratase: WS86_03000; 3-hydroxyacyl-CoA dehydrogenase / enoyl-CoA hydratase / 3-hydroxybutyryl-CoA epimerase: WS86_00470.
(27) (S)-3-Hydroxybutanoyl-CoA <=> Acetoacetyl-CoA. (S)-3-Hydroxybutanoyl-CoA + NAD+ <=> Acetoacetyl-CoA + NADH + H+ (R01975, EC 1.1.1.35). Catalysed by 3-hydroxyacyl-CoA dehydrogenase / enoyl-CoA hydratase / 3-hydroxybutyryl-CoA epimerase: WS86_00470; 3-hydroxyacyl-CoA dehydrogenase: WS86_15750, WS86_16770, WS86_08270.
(28) Acetoacetyl-CoA <=> Acetyl-CoA. 2 Acetyl-CoA <=> CoA + Acetoacetyl-CoA (R00238, EC 2.3.1.16, 2.3.1.9). Catalysed by acetyl-CoA C-acetyltransferase: WS86_17005, WS86_17035, WS86_00475, WS86_08280, WS86_08860, WS86_08895; acetyl-CoA acyltransferase: WS86_15745.

Further reactions
- Hexadecanoic acid <=> Palmitoyl-CoA. ATP + Hexadecanoic acid + CoA <=> AMP + Palmitoyl-CoA + Diphosphate (R01280, EC 6.2.1.3). Catalysed by long-chain-fatty-acid---CoA ligase: WS86_21720, WS86_30470, WS86_03035, WS86_10415, WS86_14645, WS86_29400.
- (S)-3-Hydroxybutanoyl-CoA <=> (R)-3-Hydroxybutanoyl-CoA (R03276, EC 5.1.2.3). Catalysed by 3-hydroxyacyl-CoA dehydrogenase / enoyl-CoA hydratase / 3-hydroxybutyryl-CoA epimerase: WS86_00470.
- Glutaryl-CoA => Crotonoyl-CoA. Glutaryl-CoA + FAD <=> FADH2 + Crotonoyl-CoA + CO2 (R02487, EC 1.3.8.6). Catalysed by glutaryl-CoA dehydrogenase: WS86_04520.
- Primary alcohol <=> Aldehyde. Primary alcohol + NAD+ <=> Aldehyde + NADH + H+ (R00623, EC 1.1.1.1). Catalysed by S-(hydroxymethyl)glutathione dehydrogenase / alcohol dehydrogenase: WS86_14875; alcohol dehydrogenase, propanol-preferring: WS86_28770, WS86_28910.
- Aldehyde <=> Fatty acid. Aldehyde + NAD+ + H2O <=> Fatty acid + NADH + H+ (R00631, EC 1.2.1.3). Catalysed by aldehyde dehydrogenase (NAD+): WS86_13915, WS86_19365, WS86_09030.
- Fatty acid => omega-Hydroxy fatty acid. Fatty acid + Oxygen + 2 Reduced rubredoxin + 2 H+ <=> omega-Hydroxy fatty acid + 2 Oxidized rubredoxin + H2O (R01347, EC 1.14.15.3). Catalysed by alkane 1-monooxygenase: WS86_06745.
- Oxidized rubredoxin => Reduced rubredoxin. 2 Reduced rubredoxin + NAD+ + H+ <=> 2 Oxidized rubredoxin + NADH (R02000, EC 1.18.1.3). Catalysed by 3-phenylpropionate/trans-cinnamate dioxygenase ferredoxin reductase component: WS86_23285.
- Reduced rubredoxin + Alkane => Primary alcohol + Oxidized rubredoxin. Alkane + 2 Reduced rubredoxin + Oxygen + 2 H+ <=> 2 Oxidized rubredoxin + Primary alcohol + H2O (R02281, EC 1.14.15.3). Catalysed by alkane 1-monooxygenase: WS86_06745.

Modules complete in this genome
- beta-Oxidation, acyl-CoA synthesis (M00086)
- beta-Oxidation (M00087)
